Nucleotides in Bradyrhizobium lablabi GAS499
Subsystem of EMBL GEMs Bradyrhizobium lablabi GAS499, a genome-scale metabolic model of Bradyrhizobium lablabi GAS499. It holds 4 reactions and 3 genes.
The model file names no subsystems; reactions are grouped by the subsystem or pathway that their identifiers have in BiGG, VMH, KEGG or MetaCyc, so a group may be only a fragment of its pathway.

- DAMP + DATP ⇌ 2 DADP in the cytosol. Adenylate kinase (d form), encoded by WP_079543889.1.
- CMP + CTP ⇌ 2 CDP in the cytosol. Adenylate kinase, encoded by WP_079543889.1.
- CTP + DCMP ⇌ CDP + DCDP in the cytosol. Adenylate kinase, encoded by WP_079543889.1.
- ATP + H+ + Sulfate → Adenosine 5'-phosphosulfate + Diphosphate in the cytosol. Sulfate adenylyltransferase (EC 2.7.7.4), encoded by WP_079538815.1 and WP_079544989.1.